Target: Ophn1
Organism: Rattus norvegicus (translated from human by orthology)
Identifier: P0CAX5
Protein name: Oligophrenin-1

Regulation collected from pathway and interaction resources:
A6HIU8 activates Ophn1 [SIGNOR; PMID 35267019]
A0A0G2JSI8 regulates transcription of Ophn1 [HTRIdb; PMID 20610535]